Human papillomavirus infection - Mustela putorius furo (domestic ferret)
KEGG pathway mpuf05165
Organism: Mustela putorius furo (domestic ferret) (Eukaryotes > Animals > Mammals > Carnivora)
Derived from the reference map by orthology, which does not show that the pathway is active here.
Class: Human Diseases > Infectious disease: viral

## Interactions and regulation (reference wiring, genes placed by orthology)
  WNT1 group (WNT1, WNT2, WNT2B, WNT3A, WNT3, WNT4, WNT5A, WNT5B, WNT6, WNT7B, WNT7A, WNT8B, WNT8A, WNT9A, WNT9B, WNT10B, WNT10A, WNT11, WNT16, 106004732 [WNT5]) activates FZD1 group (FZD1, FZD7, FZD2, FZD3, FZD4, FZD5, FZD6, FZD9, FZD10, 106003358 [FZD9_10]).
  FZD1 group activates DVL3/DVL2/DVL1.
  DVL3/DVL2/DVL1 inhibits GSK3B.
  The complex of GSK3B + AXIN1/AXIN2 + APC2/APC inhibits CTNNB1.
  The complex of PARD6B/PARD6A + PRKCI/PRKCZ/106007415 [PRKCZ] + CDC42 + PARD3 binds the complex of MAGI1 + PTEN.
  UBE3A inhibits the complex of CRB3 + PATJ + PALS1, the complex of MAGI1 + PTEN and the complex of SCRIB + DLG1/DLG2/DLG3 + LLGL2/LLGL1.
  TLR3 activates TICAM1.
  TICAM1 activates TRAF3.
  TRAF3 activates the complex of IKBKE + TBK1.
  The complex of IKBKE + TBK1 activates IRF3.
  IRF3 induces expression of IFNB1.
  UBE3A activates CTNNB1.
  CTNNB1 binds TERT.
  TERT binds TCF7/TCF7L1/TCF7L2.
  CREBBP/EP300 activates TP53.
  TADA3 activates TP53.
  VWF group (VWF, THBS1, THBS3, THBS4, THBS2, COMP, FN1, COL1A1, COL1A2, COL2A1, COL4A6, COL4A5, COL4A1, COL4A2, COL4A4, COL4A3, COL6A5, COL6A6, COL6A3, COL6A2, COL6A1, COL9A1, COL9A3, COL9A2, LAMA1, LAMA2, LAMA3, LAMA5, LAMA4, LAMB1, LAMB2, LAMB3, LAMB4, LAMC1, LAMC2, LAMC3, CHAD, RELN, SPP1, VTN, TNN, TNR, TNC, TNXB, IBSP, 106003286 [COL6A]) activates the complex of ITGA1 group (ITGA1, ITGA2, ITGA2B, ITGA3, ITGA4, ITGA5, ITGA6, ITGA7, ITGA8, ITGA9, ITGA10, ITGA11, ITGAV, 101690880 [ITGAV]) + ITGB1 group (ITGB1, ITGB3, ITGB4, ITGB5, ITGB6, ITGB7, ITGB8) + PTK2.
  TNF activates TNFRSF1A.
  FASLG activates FAS.
  FAS activates FADD.
  FADD activates CASP8.
  CASP8 activates CASP3.
  TRADD activates FADD.
  PTK2 activates PXN.
  PTEN inhibits Phosphatidylinositol-3,4,5-trisphosphate.
  Phosphatidylinositol-3,4,5-trisphosphate activates AKT1/AKT3/AKT2.
  AKT1/AKT3/AKT2 inhibits the complex of TSC1 + TSC2 and FOXO1.
  AKT1/AKT3/AKT2 inhibits BAD and GSK3B by phosphorylation.
  AKT1/AKT3/AKT2 activates IKBKG/CHUK/IKBKB and MDM2 by phosphorylation.
  AKT1/AKT3/AKT2 indirectly activates VEGFA.
  The complex of TSC1 + TSC2 inhibits RHEB.
  RHEB activates MTOR.
  MTOR activates RPS6KB2/RPS6KB1 by phosphorylation.
  MTOR inhibits EIF4EBP1 by phosphorylation.
  IKBKG/CHUK/IKBKB indirectly activates NFKB1/RELA.
  GSK3B inhibits CCND1 by phosphorylation.
  FOXO1 induces expression of CDKN1B and CDKN1A.
  CDKN1A inhibits the complex of CDK2 + CCNE1/CCNE2.
  The complex of CDK2 + CCNE1/CCNE2 activates RB1/RBL1/RBL2.
  RB1/RBL1/RBL2 dissociates from E2F1.
  E2F1 induces expression of CCNA2/CCNA1 and CCNE1/CCNE2.
  CDKN1B inhibits the complex of CDK4/CDK6 + CCND1/CCND2/CCND3 and the complex of CDK2 + CCNE1/CCNE2.
  The complex of CDK4/CDK6 + CCND1/CCND2/CCND3 activates RB1/RBL1/RBL2.
  MDM2 inhibits TP53.
  UBE3A inhibits the complex of TSC1 + TSC2 by phosphorylation.
  PPP2CB group (PPP2CB, PPP2R1B, PPP2R1A, PPP2R2B, PPP2R2D, PPP2R2A, PPP2R2C, PPP2R3A, PPP2R3C, PPP2R3B, PPP2R5E, PPP2R5B, PPP2R5A, PPP2R5C, PPP2R5D) inhibits AKT1/AKT3/AKT2.
  UBE3A inhibits TP53.
  TP53 induces expression of CDKN1B and CDKN1A.
  PSMC1 activates RB1/RBL1/RBL2.
  PDGFRB activates PIK3CD group (PIK3CD, PIK3CB, PIK3CA, PIK3R2, PIK3R3, PIK3R1) and GRB2.
  PIK3CD group activates Phosphatidylinositol-3,4,5-trisphosphate.
  GRB2 activates SOS2/SOS1.
  SOS2/SOS1 activates HRAS/KRAS/NRAS.
  HRAS/KRAS/NRAS activates RAF1.
  RAF1 activates MAP2K1/MAP2K2 by phosphorylation.
  MAP2K1/MAP2K2 activates MAPK1/MAPK3 by phosphorylation.
  EGF activates EGFR.
  EGFR activates GRB2.
  EGFR induces expression of PTGS2.
  EGFR indirectly activates PIK3CD group.
  PTGS2 activates Prostaglandin E2.
  ATP6V1A group (ATP6V1A, ATP6V1B1, ATP6V1B2, ATP6V1C1, ATP6V1C2, ATP6V1D, ATP6V1E2, ATP6V1E1, ATP6V1F, ATP6V1G3, ATP6V1G1, ATP6V1G2, ATP6V1H, TCIRG1, ATP6V0A2, ATP6V0A4, ATP6V0A1, ATP6V0D1, ATP6V0D2, ATP6V0E2, ATP6V0E1, ATP6V0C, ATP6V0B, ATP6AP1) inhibits EGFR.
  UBE3A inhibits NFX1.
  NFX1 represses expression of TERT.
  The complex of HDAC2/HDAC1 + CHD4 inhibits IRF1.
  IRF1 induces expression of IFNB1.
  Prostaglandin E2 activates PTGER4.
  PTGER4 activates GNAS/106003427 [GNAS].
  GNAS/106003427 [GNAS] indirectly activates 3',5'-Cyclic AMP.
  3',5'-Cyclic AMP activates PRKACA/PRKACB.
  PRKACA/PRKACB activates CREB1 group (CREB1, CREB3L3, CREB3, CREB3L4, CREB3L1, CREB3L2, CREB5).
  PRKACA/PRKACB inhibits BAX by phosphorylation.
  CREB1 group induces expression of PTGER4.
  IFNB1 group (IFNB1, 101674940 [IFNA], 101675243 [IFNA], 101675758 [IFNA], 101676633 [IFNA], 101677422 [IFNA], 101678184 [IFNA], 101678496 [IFNA], 101678795 [IFNA], 101683200 [IFNA], 101684074 [IFNA], 101684365 [IFNA], 101684645 [IFNA], 101685546 [IFNA], 101686116 [IFNA]) activates the complex of IFNAR1 + IFNAR2.
  The complex of IFNAR1 + IFNAR2 activates STAT2.
  The complex of IFNAR1 + IFNAR2 binds JAK1 and TYK2.
  STAT2 binds STAT1.
  STAT1 binds STAT2.
  IRF9 binds the complex of STAT1 + STAT2.
  The complex of STAT1 + STAT2 induces expression of EIF2AK2, OASL/101685500 [OASL], MX2/MX1 and ISG15.
  JAG1 activates NOTCH1 group (NOTCH1, NOTCH2, NOTCH3, NOTCH4).
  LFNG/MFNG/RFNG inhibits NOTCH1 group.
  The complex of NFX1 + PSEN1 indirectly induces expression of NOTCH1 group.
  The complex of NOTCH1 group + RBPJ/RBPJL + MAML1/MAML3/MAML2 induces expression of HES1 group (HES1, HES7, HES2, HES6, HES3, HES4, HES5) and HEY2/HEYL/HEY1.

## Genes
  WNT2 (101673430): protein Wnt-2 [K00182]
  WNT2B (101688821): protein Wnt-2b isoform X1 [K00182]
  WNT3A (101683083): protein Wnt-3a isoform X1 [K00312]
  WNT3 (101683842): proto-oncogene Wnt-3 isoform X1 [K00312]
  WNT4 (101687072): protein Wnt-4 isoform X1 [K00408]
  WNT5A (101675756): protein Wnt-5a [K00444]
  WNT5B (101676588): protein Wnt-5b isoform X1 [K00444]
  106004732: atherin-like [K00444]
  WNT6 (101692089): protein Wnt-6 [K00445]
  WNT7B (101672097): protein Wnt-7b isoform X1 [K00572]
  WNT7A (101678897): protein Wnt-7a [K00572]
  WNT8B (101677277): protein Wnt-8b [K00714]
  WNT8A (101680834): LOW QUALITY PROTEIN: protein Wnt-8a [K00714]
  PKM (101680889): pyruvate kinase PKM isoform X1 [K00873; EC 2.7.1.40]
  PIK3CD (101676567): phosphatidylinositol 4,5-bisphosphate 3-kinase catalytic subunit delta isoform isoform X1 [K00922; EC 2.7.1.153]
  PIK3CB (101681650): phosphatidylinositol 4,5-bisphosphate 3-kinase catalytic subunit beta isoform isoform X1 [K00922; EC 2.7.1.153]
  PIK3CA (101684443): phosphatidylinositol 4,5-bisphosphate 3-kinase catalytic subunit alpha isoform [K00922; EC 2.7.1.153]
  WNT9A (101682603): protein Wnt-9a isoform X1 [K01064]
  WNT9B (101684306): protein Wnt-9b [K01064]
  PTEN (101670064): phosphatidylinositol 3,4,5-trisphosphate 3-phosphatase and dual-specificity protein phosphatase PTEN [K01110; EC 3.1.3.16, 3.1.3.48, 3.1.3.67]
  WNT10B (101672902): protein Wnt-10b [K01357]
  WNT10A (101692379): protein Wnt-10a [K01357]
  WNT11 (101680529): protein Wnt-11 [K01384]
  WNT16 (101692294): protein Wnt-16 [K01558]
  APC2 (101673283): adenomatous polyposis coli protein 2 isoform X1 [K02085]
  APC (101687635): adenomatous polyposis coli protein isoform X1 [K02085]
  CDK4 (101673063): cyclin-dependent kinase 4 isoform X1 [K02089; EC 2.7.11.22]
  CDK6 (101693655): cyclin-dependent kinase 6 [K02091; EC 2.7.11.22]
  CTNNB1 (101689502): catenin beta-1 [K02105]
  ATP6V1H (101686046): V-type proton ATPase subunit H isoform X1 [K02144]
  ATP6V1A (101693688): V-type proton ATPase catalytic subunit A [K02145; EC 7.1.2.2]
  ATP6V0D1 (101679622): V-type proton ATPase subunit d 1 [K02146]
  ATP6V0D2 (101681578): V-type proton ATPase subunit d 2 [K02146]
  ATP6V1B1 (101680216): V-type proton ATPase subunit B, kidney isoform [K02147]
  ATP6V1B2 (101685732): V-type proton ATPase subunit B, brain isoform [K02147]
  ATP6V1C1 (101681880): V-type proton ATPase subunit C 1 isoform X2 [K02148]
  ATP6V1C2 (101685576): V-type proton ATPase subunit C 2 isoform X1 [K02148]
  ATP6V1D (101692279): V-type proton ATPase subunit D [K02149]
  ATP6V1E2 (101680354): V-type proton ATPase subunit E 2 [K02150]
  ATP6V1E1 (101684224): V-type proton ATPase subunit E 1 [K02150]
  ATP6V1F (101692655): V-type proton ATPase subunit F [K02151]
  ATP6V1G3 (101680374): V-type proton ATPase subunit G 3 isoform X2 [K02152]
  ATP6V1G1 (101684114): V-type proton ATPase subunit G 1 [K02152]
  ATP6V1G2 (101687910): V-type proton ATPase subunit G 2 isoform X1 [K02152]
  ATP6V0E2 (101674759): V-type proton ATPase subunit e 2 [K02153]
  ATP6V0E1 (101692369): V-type proton ATPase subunit e 1 [K02153]
  TCIRG1 (101680291): V-type proton ATPase 116 kDa subunit a isoform 3 [K02154]
  ATP6V0A2 (101684126): V-type proton ATPase 116 kDa subunit a isoform 2 isoform X1 [K02154]
  ATP6V0A4 (101685334): V-type proton ATPase 116 kDa subunit a isoform 4 [K02154]
  ATP6V0A1 (101689588): V-type proton ATPase 116 kDa subunit a isoform 1 isoform X2 [K02154]
  ATP6V0C (101687498): V-type proton ATPase 16 kDa proteolipid subunit [K02155]
  AXIN1 (101671201): axin-1 isoform X1 [K02157]
  BAD (101686427): bcl2-associated agonist of cell death [K02158]
  BAX (101686802): apoptosis regulator BAX isoform X1 [K02159]
  CASP3 (101690858): caspase-3 [K02187; EC 3.4.22.56]
  CDK2 (101675892): cyclin-dependent kinase 2 isoform X1 [K02206; EC 2.7.11.22]
  FZD2 (101685770): frizzled-2 [K02235]
  FZD3 (101674595): frizzled-3 isoform X1 [K02329]
  DVL3 (101672500): segment polarity protein dishevelled homolog DVL-3 [K02353]
  DVL2 (101676333): segment polarity protein dishevelled homolog DVL-2 isoform X1 [K02353]
  DVL1 (101677876): segment polarity protein dishevelled homolog DVL-1 isoform X1 [K02353]
  FZD4 (101680102): frizzled-4 [K02354]
  FADD (101671860): FAS-associated death domain protein [K02373]
  FZD5 (101688794): frizzled-5 [K02375]
  FZD6 (101680838): frizzled-6 [K02376]
  FZD1 (101676104): frizzled-1 [K02432]
  FZD7 (101680312): frizzled-7 [K02432]
  NFKB1 (101680542): nuclear factor NF-kappa-B p105 subunit isoform X1 [K02580]
  NOTCH1 (101683079): neurogenic locus notch homolog protein 1 [K02599]
  TCF7 (101678117): transcription factor 7 isoform X5 [K02620]
  PIK3R2 (101680399): phosphatidylinositol 3-kinase regulatory subunit beta [K02649]
  PIK3R3 (101683594): phosphoinositide-3-kinase regulatory subunit alpha/beta/delta [K02649]
  PIK3R1 (101683710): phosphatidylinositol 3-kinase regulatory subunit alpha isoform X1 [K02649]
  HRAS (101681355): GTPase HRas isoform X1 [K02833]
  FZD9 (101681159): frizzled-9 [K02842]
  FZD10 (101691048): frizzled-10 [K02842]
  106003358: frizzled-9 [K02842]
  PSMC1 (101691713): 26S protease regulatory subunit 4 [K03062]
  GSK3B (101692999): glycogen synthase kinase-3 beta isoform X1 [K03083; EC 2.7.11.26]
  SOS2 (101675757): son of sevenless homolog 2 isoform X1 [K03099]
  SOS1 (101681860): son of sevenless homolog 1 isoform X1 [K03099]
  TBP (101672089): TATA-box-binding protein [K03120]
  TBPL1 (101677424): TATA box-binding protein-like protein 1 [K03120]
  TBPL2 (101684941): TATA box-binding protein-like protein 2 [K03120]
  TNF (101687148): tumor necrosis factor isoform X1 [K03156]
  TNFRSF1A (101676562): tumor necrosis factor receptor superfamily member 1A [K03158]
  TRADD (101690408): tumor necrosis factor receptor type 1-associated DEATH domain protein [K03171]
  TRAF3 (101671223): TNF receptor-associated factor 3 isoform X1 [K03174]
  WNT1 (101672619): proto-oncogene Wnt-1 [K03209]
  PPP2R1B (101686724): serine/threonine-protein phosphatase 2A 65 kDa regulatory subunit A beta isoform isoform X1 [K03456]
  PPP2R1A (101691050): serine/threonine-protein phosphatase 2A 65 kDa regulatory subunit A alpha isoform isoform X2 [K03456]
  ATP6V0B (101687174): V-type proton ATPase 21 kDa proteolipid subunit isoform X1 [K03661]
  ATP6AP1 (101692925): V-type proton ATPase subunit S1 [K03662]
  VWF (101677155): von Willebrand factor [K03900]
  PARD3 (101687218): partitioning defective 3 homolog isoform X1 [K04237]
  PTGER4 (101670371): prostaglandin E2 receptor EP4 subtype isoform X1 [K04261]
  PRKACA (101681986): cAMP-dependent protein kinase catalytic subunit alpha isoform X1 [K04345; EC 2.7.11.11]
  PRKACB (101692436): cAMP-dependent protein kinase catalytic subunit beta isoform X1 [K04345; EC 2.7.11.11]
  PPP2R2B (101678623): serine/threonine-protein phosphatase 2A 55 kDa regulatory subunit B beta isoform isoform X14 [K04354]
  PPP2R2D (101679750): serine/threonine-protein phosphatase 2A 55 kDa regulatory subunit B delta isoform isoform X1 [K04354]
  PPP2R2A (101685731): serine/threonine-protein phosphatase 2A 55 kDa regulatory subunit B alpha isoform isoform X2 [K04354]
  PPP2R2C (101686428): protein phosphatase 2, regulatory subunit B, gamma isoform X1 [K04354]
  EGF (101682951): LOW QUALITY PROTEIN: pro-epidermal growth factor [K04357]
  EGFR (101685824): epidermal growth factor receptor [K04361; EC 2.7.10.1]
  GRB2 (101685370): growth factor receptor-bound protein 2 [K04364]
  RAF1 (101690482): RAF proto-oncogene serine/threonine-protein kinase isoform X1 [K04366; EC 2.7.11.1]
  MAP2K1 (101680975): dual specificity mitogen-activated protein kinase kinase 1 isoform X1 [K04368; EC 2.7.12.2]
  MAP2K2 (101678743): dual specificity mitogen-activated protein kinase kinase 2 [K04369; EC 2.7.12.2]
  MAPK1 (101671073): mitogen-activated protein kinase 1 [K04371; EC 2.7.11.24]
  MAPK3 (101679748): mitogen-activated protein kinase 3 [K04371; EC 2.7.11.24]
  PPP2CB (101671650): serine/threonine-protein phosphatase 2A catalytic subunit beta isoform [K04382; EC 3.1.3.16]
  AXIN2 (101677849): axin-2 isoform X1 [K04385]
  FASLG (101687517): tumor necrosis factor ligand superfamily member 6 [K04389]
  FAS (101677976): tumor necrosis factor receptor superfamily member 6 isoform X1 [K04390]
  CDC42 (101687739): cell division control protein 42 homolog isoform X1 [K04393]
  CASP8 (101678102): caspase-8 [K04398; EC 3.4.22.61]
  TP53 (101677794): cellular tumor antigen p53 [K04451]
  AKT1 (101676895): RAC-alpha serine/threonine-protein kinase [K04456; EC 2.7.11.1]
  AKT3 (101679776): RAC-gamma serine/threonine-protein kinase isoform X1 [K04456; EC 2.7.11.1]
  AKT2 (101687324): RAC-beta serine/threonine-protein kinase isoform X1 [K04456; EC 2.7.11.1]
  CHUK (101680658): inhibitor of nuclear factor kappa-B kinase subunit alpha isoform X1 [K04467; EC 2.7.11.10]
  TCF7L1 (101670990): transcription factor 7-like 1 [K04490]
  TCF7L2 (101676452): transcription factor 7-like 2 isoform X1 [K04491]
  CREBBP (101681230): CREB-binding protein isoform X1 [K04498; EC 2.3.1.48]
  EP300 (101686721): histone acetyltransferase p300 [K04498; EC 2.3.1.48]
  CCND1 (101670844): G1/S-specific cyclin-D1 [K04503]
  PSEN1 (101692341): presenilin-1 isoform X1 [K04505; EC 3.4.23.-]
  GNAS (101694142): guanine nucleotide-binding protein G(s) subunit alpha [K04632]
  106003427: guanine nucleotide-binding protein G(s) subunit alpha [K04632]
  THBS3 (101673580): thrombospondin-3 [K04659]
  THBS4 (101678420): thrombospondin-4 [K04659]
  THBS2 (101691926): thrombospondin-2 [K04659]
  COMP (101694423): cartilage oligomeric matrix protein [K04659]
  RBL1 (101673051): retinoblastoma-like protein 1 [K04681]
  RPS6KB2 (101672818): ribosomal protein S6 kinase beta-2 isoform X1 [K04688; EC 2.7.11.1]
  RPS6KB1 (101677354): ribosomal protein S6 kinase beta-1 isoform X1 [K04688; EC 2.7.11.1]
  IRF9 (101689711): interferon regulatory factor 9 isoform X1 [K04693]
  ATM (101673428): serine-protein kinase ATM [K04728; EC 2.7.11.1]
  RELA (101680239): transcription factor p65 [K04735]
  PDGFRB (101684361): platelet-derived growth factor receptor beta isoform X1 [K05089; EC 2.7.10.1]
  IFNAR1 (101673686): interferon alpha/beta receptor 1 [K05130]
  IFNAR2 (101672908): interferon alpha/beta receptor 2 isoform X1 [K05131]
  TLR3 (101681533): toll-like receptor 3 isoform X1 [K05401]
  TBK1 (101676992): serine/threonine-protein kinase TBK1 [K05410; EC 2.7.11.10]
  IRF3 (101693423): interferon regulatory factor 3 isoform X2 [K05411]
  101674940: interferon alpha [K05414]
  101675243: interferon alpha [K05414]
  101675758: interferon alpha [K05414]
  101676633: interferon alpha [K05414]
  101677422: interferon alpha [K05414]
  101678184: interferon alpha [K05414]
  101678496: interferon alpha [K05414]
  101678795: interferon alpha [K05414]
  101683200: interferon alpha [K05414]
  101684074: interferon alpha [K05414]
  101684365: interferon alpha [K05414]
  101684645: interferon alpha [K05414]
  101685546: interferon alpha [K05414]
  101686116: interferon alpha [K05414]
  IFNB1 (101679100): interferon beta [K05415]
  VEGFA (101675945): vascular endothelial growth factor A [K05448]
  MAGI1 (101673318): atrophin-1 interacting protein 3 (BAI1-associated protein 1) [K05631]
  LAMC1 (101672384): laminin subunit gamma-1 [K05635]
  LAMB1 (101674947): laminin subunit beta-1 [K05636]
  LAMA1 (101673993): laminin subunit alpha-1 [K05637]
  LAMA2 (101687362): laminin subunit alpha-2 [K05637]
  FN1 (101692402): fibronectin isoform X2 [K05717]
  ITGB1 (101685180): integrin beta-1 isoform X1 [K05719]
  PTK2 (101681759): focal adhesion kinase 1 isoform X1 [K05725; EC 2.7.10.2]
  PXN (101676004): paxillin isoform X1 [K05760]
  TICAM1 (101692322): TIR domain-containing adapter molecule 1 [K05842]
  CREB1 (101677618): cyclic AMP-responsive element-binding protein 1 isoform X1 [K05870]
  LFNG (101677000): beta-1,3-N-acetylglucosaminyltransferase lunatic fringe [K05948; EC 2.4.1.222]
  MFNG (101678112): beta-1,3-N-acetylglucosaminyltransferase manic fringe [K05948; EC 2.4.1.222]
  RFNG (101687676): beta-1,3-N-acetylglucosaminyltransferase radical fringe [K05948; EC 2.4.1.222]
  JAG1 (101685776): protein jagged-1 [K06052]
  RBPJ (101682047): recombining binding protein suppressor of hairless [K06053]
  RBPJL (101690799): recombining binding protein suppressor of hairless [K06053]
  HES1 (101691000): transcription factor HES-1 [K06054]
  HES5 (101671001): transcription factor HES-5 [K06055]
  MAML1 (101679382): mastermind [K06061]
  MAML3 (101688720): mastermind [K06061]
  MAML2 (101688857): mastermind [K06061]
  HDAC2 (101680954): histone deacetylase 2 isoform X2 [K06067; EC 3.5.1.98]
  HDAC1 (101681953): histone deacetylase 1 [K06067; EC 3.5.1.98]
  PRKCI (101692053): protein kinase C iota type [K06069; EC 2.7.11.13]
  CRB3 (101692784): crumbs 3 [K06090]
  PALS1 (101691253): MAGUK p55 subfamily member 5 [K06091]
  PATJ (101672594): InaD-like protein [K06092]
  PARD6B (101676961): partitioning defective 6 homolog beta isoform X1 [K06093]
  PARD6A (101684092): partitioning defective 6 homolog alpha isoform X1 [K06093]
  LLGL2 (101681030): lethal(2) giant larvae protein [K06094]
  LLGL1 (101693198): lethal(2) giant larvae protein [K06094]
  COL1A1 (101686788): collagen alpha-1(I) chain isoform X1 [K06236]
  COL1A2 (101690329): collagen alpha-2(I) chain [K06236]
  COL4A6 (101671302): collagen alpha-6(IV) chain [K06237]
  COL4A5 (101679039): collagen alpha-5(IV) chain isoform X1 [K06237]
  COL4A1 (101680746): collagen alpha-1(IV) chain isoform X3 [K06237]
  COL4A2 (101681217): collagen alpha-2(IV) chain [K06237]
  COL4A4 (101691865): collagen alpha-4(IV) chain [K06237]
  COL4A3 (101692148): collagen alpha-3(IV) chain isoform X1 [K06237]
  COL6A5 (101672161): collagen alpha-5(VI) chain isoform X2 [K06238]
  COL6A6 (101673012): collagen type VI alpha [K06238]
  COL6A3 (101677536): collagen alpha-3(VI) chain isoform X2 [K06238]
  COL6A2 (101690463): collagen alpha-2(VI) chain isoform X2 [K06238]
  COL6A1 (101692352): collagen alpha-1(VI) chain [K06238]
  106003286: collagen type VI alpha [K06238]
  LAMA3 (101679813): laminin subunit alpha-3 isoform X2 [K06240]
  LAMA5 (101688005): laminin subunit alpha-5 [K06240]
  LAMA4 (101680463): laminin subunit alpha-4 isoform X1 [K06241]
  LAMB2 (101685630): laminin subunit beta-2 [K06243]
  LAMB3 (101690170): laminin subunit beta-3 [K06244]
  LAMB4 (101674077): laminin subunit beta-4 isoform X1 [K06245]
  LAMC2 (101683828): laminin subunit gamma-2 [K06246]
  LAMC3 (101691421): laminin subunit gamma-3 [K06247]
  CHAD (101690600): chondroadherin [K06248]
  RELN (101690124): reelin isoform X1 [K06249; EC 3.4.21.-]
  SPP1 (101672620): osteopontin [K06250]
  VTN (101690226): vitronectin [K06251]
  TNN (101674350): tenascin-N isoform X1 [K06252]
  TNR (101674942): tenascin-R isoform X2 [K06252]
  TNC (101687682): tenascin isoform X1 [K06252]
  TNXB (101691976): tenascin-X [K06252]
  IBSP (101673394): bone sialoprotein 2 [K06253]
  ITGA2B (101678224): integrin alpha-IIb isoform X2 [K06476]
  ITGA1 (101677795): integrin alpha-1 isoform X1 [K06480]
  ITGA2 (101676920): integrin alpha-2 isoform X1 [K06481]
  ITGA3 (101684180): integrin alpha-3 isoform X1 [K06482]
  ITGA4 (101681396): integrin alpha-4 [K06483]
  ITGA5 (101686447): integrin alpha-5 [K06484]
  ITGA6 (101682530): integrin alpha-6 isoform X1 [K06485]
  ITGAV (101681626): integrin alpha-V [K06487]
  101690880: LOW QUALITY PROTEIN: integrin alpha-V-like [K06487]
  ITGB3 (101683751): integrin beta-3 [K06493]
  ITGB4 (101675802): integrin beta-4 isoform X1 [K06525]
  ITGA7 (101692696): integrin alpha-7 isoform X2 [K06583]
  ITGA8 (101692829): integrin alpha-8 [K06584]
  ITGA9 (101669936): integrin alpha-9 [K06585]
  ITGA10 (101686096): integrin alpha-10 isoform X4 [K06586]
  ITGA11 (101672159): integrin alpha-11 [K06587]
  ITGB5 (101671893): integrin beta-5 [K06588]
  ITGB6 (101690894): integrin beta-6 isoform X1 [K06589]
  ITGB7 (101685685): integrin beta-7 [K06590]
  ITGB8 (101675667): integrin beta-8 isoform X1 [K06591]
  RB1 (101685420): retinoblastoma-associated protein [K06618]
  CDKN1B (101688289): cyclin-dependent kinase inhibitor 1B [K06624]
  CDKN1A (101671066): cyclin-dependent kinase inhibitor 1 [K06625]
  CCNE1 (101676647): G1/S-specific cyclin-E1 [K06626]
  CCNE2 (101683624): G1/S-specific cyclin-E2 [K06626]
  CCNA2 (101677173): cyclin-A2 [K06627]
  CCNA1 (101680443): cyclin-A1 isoform X2 [K06627]
  ATR (101670820): serine/threonine-protein kinase ATR isoform X1 [K06640; EC 2.7.11.1]
  MDM2 (101689782): E3 ubiquitin-protein ligase Mdm2 isoform X1 [K06643; EC 2.3.2.27]
  101689041: MHC class I antigen [K06751]
  101690568: MHC class I antigen [K06751]
  101693321: MHC class I antigen [K06751]
  101693860: MHC class I antigen [K06751]
  106004724: MHC class I antigen [K06751]
  FOXO1 (101690363): forkhead box protein O1 [K07201]
  MTOR (101676245): serine/threonine-protein kinase mTOR [K07203; EC 2.7.11.1]
  EIF4EBP1 (101671545): eukaryotic translation initiation factor 4E-binding protein 1 [K07205]
  TSC1 (101676115): hamartin isoform X1 [K07206]
  TSC2 (101672308): tuberin isoform X1 [K07207]
  RHEB (101677712): GTP-binding protein Rheb [K07208]
  IKBKB (101686932): inhibitor of nuclear factor kappa-B kinase subunit beta isoform X1 [K07209; EC 2.7.11.10]
  IKBKG (101671648): NF-kappa-B essential modulator [K07210]
  IKBKE (101689805): inhibitor of nuclear factor kappa-B kinase subunit epsilon isoform X1 [K07211; EC 2.7.11.10]
  KRAS (101681333): GTPase KRas isoform X3 [K07827]
  NRAS (101683038): GTPase NRas [K07828]
  COL9A1 (101671478): collagen alpha-1(IX) chain [K08131]
  COL9A3 (101684358): collagen alpha-3(IX) chain [K08131]
  COL9A2 (101692568): collagen alpha-2(IX) chain [K08131]
  CSNK1A1 (101689637): casein kinase I isoform alpha isoform X1 [K08957; EC 2.7.11.1]
  CREB5 (101677234): cyclic AMP-responsive element-binding protein 5 [K09047]
  CREB3L3 (101679245): cyclic AMP-responsive element-binding protein 3-like protein 3 isoform X1 [K09048]
  CREB3 (101681981): cyclic AMP-responsive element-binding protein 3 [K09048]
  CREB3L4 (101684712): cyclic AMP-responsive element-binding protein 3-like protein 4 isoform X1 [K09048]
  CREB3L1 (101685244): cyclic AMP-responsive element-binding protein 3-like protein 1 [K09048]
  CREB3L2 (101688320): cyclic AMP-responsive element-binding protein 3-like protein 2 isoform X2 [K09048]
  HES7 (101670755): hairy and enhancer of split 2/6/7 [K09087]
  HES2 (101670876): hairy and enhancer of split 2/6/7 [K09087]
  HES6 (101689664): hairy and enhancer of split 2/6/7 [K09087]
  HES3 (101674291): hairy and enhancer of split 3 [K09088]
  HES4 (101685413): hairy and enhancer of split 4 [K09089]
  HEY2 (101673422): hairy/enhancer-of-split related with YRPW motif protein 2 [K09091]
  HEYL (101679020): hairy/enhancer-of-split related with YRPW motif-like protein isoform X1 [K09091]
  HEY1 (101691308): hairy/enhancer-of-split related with YRPW motif protein 1 isoform X1 [K09091]
  IRF1 (101687755): interferon regulatory factor 1 [K09444]
  CCND2 (101684525): G1/S-specific cyclin-D2 [K10151]
  CCND3 (101689940): G1/S-specific cyclin-D3 isoform X1 [K10152]
  101686064: tubulin gamma-2 chain [K10389]
  TUBG1 (101686824): tubulin gamma-1 chain [K10389]
  UBE3A (101675730): ubiquitin-protein ligase E3A isoform X2 [K10587; EC 2.3.2.26]
  UBR4 (101685556): E3 ubiquitin-protein ligase UBR4 isoform X4 [K10691; EC 2.3.2.27]
  TERT (101689866): telomerase reverse transcriptase isoform X1 [K11126; EC 2.7.7.49]
  JAK1 (101683109): tyrosine-protein kinase JAK1 [K11217; EC 2.7.10.2]
  TYK2 (101679837): non-receptor tyrosine-protein kinase TYK2 isoform X2 [K11219; EC 2.7.10.2]
  STAT1 (101686596): signal transducer and activator of transcription 1-alpha/beta [K11220]
  STAT2 (101690720): signal transducer and activator of transcription 2 isoform X1 [K11221]
  TADA3 (101670045): transcriptional adapter 3 [K11315]
  PPP2R3A (101670169): serine/threonine-protein phosphatase 2A regulatory subunit B'' subunit alpha isoform X1 [K11583]
  PPP2R3C (101670213): serine/threonine-protein phosphatase 2A regulatory subunit B'' subunit gamma [K11583]
  PPP2R3B (101677056): serine/threonine-protein phosphatase 2A regulatory subunit B'' subunit beta isoform X1 [K11583]
  PPP2R5E (101671266): serine/threonine-protein phosphatase 2A 56 kDa regulatory subunit epsilon isoform isoform X1 [K11584]
  PPP2R5B (101673249): serine/threonine-protein phosphatase 2A 56 kDa regulatory subunit beta isoform isoform X1 [K11584]
  PPP2R5A (101677587): serine/threonine-protein phosphatase 2A 56 kDa regulatory subunit alpha isoform [K11584]
  PPP2R5C (101678665): serine/threonine-protein phosphatase 2A 56 kDa regulatory subunit gamma isoform isoform X6 [K11584]
  PPP2R5D (101679697): serine/threonine-protein phosphatase 2A 56 kDa regulatory subunit delta isoform [K11584]
  CHD4 (101691636): chromodomain-helicase-DNA-binding protein 4 isoform X3 [K11643; EC 5.6.2.-]
  PTGS2 (101688096): prostaglandin G/H synthase 2 [K11987; EC 1.14.99.1]
  DLG2 (101686128): discs large protein 2 [K12075]
  DLG1 (101672385): disks large homolog 1 isoform X1 [K12076]
  ISG15 (101685709): ubiquitin-like protein ISG15 [K12159]
  NFX1 (101684482): transcriptional repressor NF-X1 isoform X4 [K12236]
  NHERF1 (101675183): Na(+)/H(+) exchange regulatory cofactor NHE-RF1 [K13365]
  BCAP31 (101678262): B-cell receptor-associated protein 31 [K14009]
  BAK1 (101688916): bcl-2 homologous antagonist/killer isoform X3 [K14021]
  OASL (101684798): 2'-5'-oligoadenylate synthase-like protein [K14608]
  101685500: 2'-5'-oligoadenylate synthase-like protein [K14608]
  MX2 (101693874): interferon-induced GTP-binding protein Mx [K14754]
  MX1 (101694151): interferon-induced GTP-binding protein Mx [K14754]
  SCRIB (101679774): protein scribble [K16175]
  EIF2AK2 (101687078): interferon-induced, double-stranded RNA-activated protein kinase [K16195; EC 2.7.11.1]
  RBL2 (101670573): retinoblastoma-like protein 2 isoform X1 [K16332]
  THBS1 (101694197): thrombospondin-1 [K16857]
  E2F1 (101681681): transcription factor E2F1 isoform X1 [K17454]
  PRKCZ (101687953): protein kinase C zeta type isoform X1 [K18952; EC 2.7.11.13]
  106007415: protein kinase C zeta type-like isoform X1 [K18952; EC 2.7.11.13]
  COL2A1 (101686988): collagen alpha-1(II) chain isoform X1 [K19719]
  NOTCH2 (101678036): neurogenic locus notch homolog protein 2 [K20994]
  NOTCH3 (101690584): neurogenic locus notch homolog protein 3 [K20995]
  NOTCH4 (101681263): neurogenic locus notch homolog protein 4 [K20996]
  DLG3 (101675006): discs large protein 3 [K21098]
